# Mismatch repair - Paramormyrops kingsleyae
KEGG pathway pki03430
Organism: Paramormyrops kingsleyae (Eukaryotes > Animals > Fishes > other Teleostei)
Derived from the reference map by orthology, which does not show that the pathway is active here.
Class: Genetic Information Processing > Replication and repair

[Genes]
pold1 (111836841): DNA polymerase delta catalytic subunit [K02327; EC 2.7.7.7]
pold2 (111857526): DNA polymerase delta subunit 2 [K02328]
ssbp1 (111859041): single-stranded DNA-binding protein, mitochondrial [K03111]
pold3 (111837931): DNA polymerase delta subunit 3 [K03504]
pold4 (111861082): DNA polymerase delta subunit 4 [K03505]
111857483: proliferating cell nuclear antigen [K04802]
111861157: proliferating cell nuclear antigen-like [K04802]
rpa1 (111847194): replication protein A 70 kDa DNA-binding subunit [K07466]
mlh1 (111851123): DNA mismatch repair protein Mlh1 isoform X1 [K08734]
msh2 (111848461): DNA mismatch repair protein Msh2 [K08735]
msh3 (111850310): DNA mismatch repair protein Msh3 isoform X1 [K08736]
msh6 (111848812): DNA mismatch repair protein Msh6 [K08737]
mlh3 (111852418): DNA mismatch repair protein Mlh3 isoform X1 [K08739]
rpa2 (111848881): replication protein A 32 kDa subunit [K10739]
rpa3 (111842787): replication protein A 14 kDa subunit isoform X1 [K10740]
exo1 (111839659): exonuclease 1 isoform X1 [K10746; EC 3.1.-.-]
lig1 (111833143): DNA ligase 1 [K10747; EC 6.5.1.1, 6.5.1.6, 6.5.1.7]
rfc1 (111853078): replication factor C subunit 1 isoform X1 [K10754]
rfc2 (111847888): replication factor C subunit 2 [K10755]
rfc4 (111860521): replication factor C subunit 4 [K10755]
rfc5 (111844153): replication factor C subunit 5 isoform X1 [K10756]
rfc3 (111852158): replication factor C subunit 3 [K10756]
pms2 (111853840): mismatch repair endonuclease PMS2 [K10858]
